# Protein translocation > endoplasmic reticulum > co-translational insertion system > Sec61 subcomplex > subunit beta

Organism: Zostera marina
Source: MapMan bin assignment (PLAZA 5.0)

Genes assigned to this bin (4):
Zosma01g17440, Zosma04g25670, Zosma05g27860, Zosma05g27870

Identifier: 23.3.1.3.2
Parent bin: Protein translocation > endoplasmic reticulum > co-translational insertion system > Sec61 subcomplex
